Organism: Solanum tuberosum
Source: MapMan bin assignment (Mercator4 v7, UniTato)

Genes assigned to this bin (1):
- Soltu.DM.10G000120

MapMan bin: Multi-process regulation > calcium homeostasis > Ca2+-dependent signalling > phosphoinositide signalling effector *(PCaP1/2)
Identifier: 27.8.1.8
Parent bin: Multi-process regulation > calcium homeostasis > Ca2+-dependent signalling
